One subsystem of EMBL GEMs Spiroplasma mirum ATCC 29335 SMCA, a genome-scale metabolic model of Spiroplasma mirum ATCC 29335 SMCA: 3 reactions and 1 gene.
The model file names no subsystems; reactions are grouped by the subsystem or pathway that their identifiers have in BiGG, VMH, KEGG or MetaCyc, so a group may be only a fragment of its pathway.

- ATP + Butyrate (n-C4:0) → ADP + Butanoyl phosphate in the cytosol. Butyrate kinase (EC 2.7.2.7), no gene assigned.
- Butanoyl-CoA + Phosphate ⇌ Coenzyme A + Butanoyl phosphate in the cytosol. Phosphate butyryltransferase (EC 2.3.1.19), encoded by WP_025317677.1.
- CO2 + H2O ⇌ H+ + Bicarbonate in the cytosol. HCO3 equilibration reaction (EC 4.2.1.1), spontaneous (no gene).

Subsystem: Butanoate metabolism